DTTP biosynthesis in Corynebacterium glyciniphilum AJ 3170

Class: Pyrimidine metabolism. Proteins placed by automatic annotation (unreviewed entries).

Member: thymidylate synthase (EC 2.1.1.45). Genes: thyA (CGLY_12675, X5EC50)
  dUMP + (6R)-5,10-methylene-5,6,7,8-tetrahydrofolate = 7,8-dihydrofolate + dTMP [RHEA:12104]
Member: thymidylate synthase (FAD) (EC 2.1.1.148). Genes: thyX (CGLY_07745, X5DRS6)
  dUMP + (6R)-5,10-methylene-5,6,7,8-tetrahydrofolate + NADPH + H(+) = dTMP + (6S)-5,6,7,8-tetrahydrofolate + NADP(+) [RHEA:29043]
